# auditory mechanotransduction pathway

Organism: Sus scrofa
Source: Rat Genome Database Pathway Ontology annotations
Evidence codes: ISO sequence orthology

The auditory mechanotransduction pathway converts mechanical stimuli into electrical signaling that are processed by the brain and account for the perception of sound, gravity and movement. The inner ear contains the cochlea and the vestibule responsible for sound and movement mechanotransduction, respectively. The auditory mechanotransduction primarily depicts the sound generated responses by the hair cells in the organ of Corti.

Genes annotated directly (20):
- MYO3A (myosin IIIA): ISO PMID:19804752
- PTPRQ (protein tyrosine phosphatase receptor type Q): ISO PMID:20624897
- CDH23 (cadherin related 23): ISO PMID:19804752
- OTOF (otoferlin): ISO PMID:22715884
- USH1G (USH1 protein network component sans): ISO PMID:22177415
- PLS1 (plastin 1): ISO PMID:20624897
- MYO15A (myosin XVA): ISO PMID:19804752
- ADGRV1 (adhesion G protein-coupled receptor V1): ISO PMID:20624897
- USH1C (USH1 protein network component harmonin): ISO PMID:19804752
- ACTG1 (actin gamma 1): ISO PMID:20624897
- PLS3 (plastin 3): ISO PMID:20624897
- PCDH15 (protocadherin related 15): ISO PMID:19804752
- ACTB (actin beta): ISO PMID:20624897
- ESPN (espin): ISO PMID:19804752
- SLC17A8 (solute carrier family 17 member 8): ISO PMID:22715884
- USH2A (usherin): ISO PMID:20624897
- MYO7A (myosin VIIA): ISO PMID:19804752
- MYO6 (myosin VI): ISO PMID:20624897
- WHRN (whirlin): ISO PMID:19804752
- MYO1C (myosin IC): ISO PMID:19804752

Identifier: PW:0001503
Parent terms: is a mechanotransduction pathway; is a sensory system signaling pathway
